TGFB1: predicted functional interactions
Reactome functional interaction network. Organism: Homo sapiens.

- TGFB1 has a predicted functional interaction (classifier score) with BMPR1A (0.93), EGFR (0.89), ERBB2 (0.89), MMP2 (0.92), MMP9 (0.92), SF1 (0.88), SOX2 (0.89), STAT3 (0.92), TLR2 (0.89).